Histidine metabolism in Acidomonas methanolica NBRC 104435 MB58
Subsystem of EMBL GEMs Acidomonas methanolica NBRC 104435 MB58, a genome-scale metabolic model of Acidomonas methanolica NBRC 104435 MB58. It holds 11 reactions and 11 genes.
The model file names no subsystems; reactions are grouped by the subsystem or pathway that their identifiers have in BiGG, VMH, KEGG or MetaCyc, so a group may be only a fragment of its pathway.

- H2O + N-Formyl-L-glutamate -> Formate + L-Glutamate + 2 H+ in the cytosol. N-Formyl-L-glutamate amidohydrolase (EC 3.5.1.68), encoded by WP_081797501.1.
- L-Glutamate + 3-(Imidazol-4-yl)-2-oxopropyl phosphate -> 2-Oxoglutarate + L-Histidinol phosphate in the cytosol. Histidinol-phosphate transaminase (EC 2.6.1.9), encoded by WP_042055436.1.
- H2O + L-Histidinol phosphate -> L-Histidinol + Phosphate in the cytosol. Histidinol-phosphatase (EC 3.1.3.15), encoded by WP_042057444.1.
- H2O + L-Histidinol + 2 NAD+ -> 3 H+ + L-Histidine + 2 NADH in the cytosol. Histidinol dehydrogenase (EC 1.1.1.23), encoded by WP_042057944.1.
- ATP + Alpha-D-Ribose 5-phosphate <-> AMP + H+ + 5-Phospho-alpha-D-ribose 1-diphosphate in the cytosol. Phosphoribosylpyrophosphate synthetase (EC 2.7.6.1), encoded by WP_042055673.1.
- ATP + 5-Phospho-alpha-D-ribose 1-diphosphate -> Diphosphate + 1-(5-Phosphoribosyl)-ATP in the cytosol. ATP phosphoribosyltransferase (EC 2.4.2.17), encoded by WP_081797541.1.
- H2O + 1-(5-Phosphoribosyl)-ATP -> H+ + Diphosphate + 1-(5-Phosphoribosyl)-AMP in the cytosol. Phosphoribosyl-ATP pyrophosphatase (EC 3.6.1.31), encoded by WP_042056244.1 or WP_081797621.1.
- H2O + 1-(5-Phosphoribosyl)-AMP -> 1-(5-Phosphoribosyl)-5-[(5-phosphoribosylamino)methylideneamino]imidazole-4-carboxamide in the cytosol. Phosphoribosyl-AMP cyclohydrolase (EC 3.5.4.19), encoded by WP_042056244.1.
- 1-(5-Phosphoribosyl)-5-[(5-phosphoribosylamino)methylideneamino]imidazole-4-carboxamide <-> 5-[(5-phospho-1-deoxyribulos-1-ylamino)methylideneamino]-1-(5-phosphoribosyl)imidazole-4-carboxamide in the cytosol. 1-(5-phosphoribosyl)-5-[(5-phosphoribosylamino)methylideneamino)imidazole-4-carboxamide isomerase (EC 5.3.1.16), no gene assigned.
- L-Glutamine + 5-[(5-phospho-1-deoxyribulos-1-ylamino)methylideneamino]-1-(5-phosphoribosyl)imidazole-4-carboxamide -> 5-Amino-1-(5-Phospho-D-ribosyl)imidazole-4-carboxamide + D-erythro-1-(Imidazol-4-yl)glycerol 3-phosphate + L-Glutamate + H+ in the cytosol. Imidazole-glycerol-3-phosphate synthase (EC 4.1.3.-), encoded by WP_042059284.1 or (WP_042059281.1 and WP_042059284.1).
- D-erythro-1-(Imidazol-4-yl)glycerol 3-phosphate -> H2O + 3-(Imidazol-4-yl)-2-oxopropyl phosphate in the cytosol. Imidazoleglycerol-phosphate dehydratase (EC 4.2.1.19), encoded by WP_042059321.1.